Coenzyme metabolism > prenylquinone biosynthesis > ubiquinone biosynthesis > C-methyltransferase (COQ5)
Cardamine hirsuta, MapMan bin assignment (PLAZA 5.0)

Identifier: 7.8.3.3
Parent bin: Coenzyme metabolism > prenylquinone biosynthesis > ubiquinone biosynthesis

Genes assigned to this bin (1):
- CARHR271100
